Pathway: O-Antigen nucleotide sugar biosynthesis - Nocardiopsis gilva
KEGG pathway ngv00541
Organism: Nocardiopsis gilva (Prokaryotes > Bacteria > Actinomycetota > Nocardiopsis)
Genes are placed on KEGG's reference pathway by orthology. The organism may not use every step.
Class: Metabolism > Glycan biosynthesis and metabolism

dTDP-L-Rha biosynthesis, Glc-1P => dTDP-L-Rha (module M00793, partly present)
1. D-Glucose 1-phosphate => dTDP-glucose. dTTP + D-Glucose 1-phosphate <=> Diphosphate + dTDP-glucose (R02328, EC 2.7.7.24). Catalysed by glucose-1-phosphate thymidylyltransferase: rfbA (CDO52_02255), rfbA (CDO52_02815).
2. dTDP-glucose => dTDP-4-oxo-6-deoxy-D-glucose. dTDP-glucose <=> dTDP-4-oxo-6-deoxy-D-glucose + H2O (R06513, EC 4.2.1.46). Catalysed by dTDP-glucose 4,6-dehydratase: rfbB (CDO52_02245), rfbB (CDO52_02810).
3. dTDP-4-oxo-6-deoxy-D-glucose => dTDP-4-dehydro-beta-L-rhamnose. Reaction R06514. No gene is listed for this step.
4. dTDP-4-dehydro-beta-L-rhamnose => dTDP-L-rhamnose. Reaction R02777. No gene is listed for this step.

Further reactions
UDP-glucose => UDP-glucuronate. UDP-glucose + H2O + 2 NAD+ <=> UDP-glucuronate + 2 NADH + 2 H+ (R00286, EC 1.1.1.22). Catalysed by UDPglucose 6-dehydrogenase: CDO52_24425.
UDP-N-acetyl-alpha-D-glucosamine => UDP-N-acetyl-2-amino-2-deoxy-D-glucuronate. UDP-N-acetyl-alpha-D-glucosamine + 2 NAD+ + H2O <=> UDP-N-acetyl-2-amino-2-deoxy-D-glucuronate + 2 NADH + 2 H+ (R00421, EC 1.1.1.136). Catalysed by UDP-N-acetyl-D-glucosamine dehydrogenase: CDO52_24345.
UDP-N-acetyl-alpha-D-glucosamine <=> UDP-N-acetyl-D-mannosamine (R00420, EC 5.1.3.14). Catalysed by UDP-N-acetylglucosamine 2-epimerase (non-hydrolysing): CDO52_24335.
D-Glucose 1-phosphate <=> UDP-glucose. UTP + D-Glucose 1-phosphate <=> Diphosphate + UDP-glucose (R00289, EC 2.7.7.9). Catalysed by UTP--glucose-1-phosphate uridylyltransferase: galU (CDO52_06230).
N-Acetyl-alpha-D-glucosamine 1-phosphate => UDP-N-acetyl-alpha-D-glucosamine. UTP + N-Acetyl-alpha-D-glucosamine 1-phosphate <=> Diphosphate + UDP-N-acetyl-alpha-D-glucosamine (R00416, EC 2.7.7.23). Catalysed by bifunctional UDP-N-acetylglucosamine pyrophosphorylase / glucosamine-1-phosphate N-acetyltransferase: glmU (CDO52_06395).

Other genes on the map
CDO52_01250: NAD(P)-dependent oxidoreductase [K01784; EC 5.1.3.2]
galE (CDO52_24625): UDP-glucose 4-epimerase GalE [K01784; EC 5.1.3.2]
galE (CDO52_24900): UDP-glucose 4-epimerase GalE [K01784; EC 5.1.3.2]
CDO52_04610: epimerase [K01784; EC 5.1.3.2]
CDO52_03380: nucleoside-diphosphate sugar epimerase [K01784; EC 5.1.3.2]
manA (CDO52_10705): mannose-6-phosphate isomerase, class I [K01809; EC 5.3.1.8]
CDO52_24210: phosphomannomutase/phosphoglucomutase [K01840; EC 5.4.2.8]
CDO52_21140: phospho-sugar mutase [K01840; EC 5.4.2.8]
